Pathway: Protein export - Borreliella bissettii
KEGG pathway bbs03060
Organism: Borreliella bissettii (Prokaryotes > Bacteria > Spirochaetota > Borreliella)
The steps and any description are KEGG's general ones. This genome's genes are matched to them by orthology.
Only part of this genome's gene assignments is listed here.
Class: Genetic Information Processing > Folding, sorting and degradation

## Genes
  secA (BbiDN127_0151): preprotein translocase, SecA subunit [K03070; EC 7.4.2.8]
  secD (BbiDN127_0663): preprotein translocase subunit SecD [K03072]
  secF (BbiDN127_0664): preprotein translocase subunit SecF [K03074]
  secG (BbiDN127_0053): preprotein translocase subunit SecG [K03075]
  secY (BbiDN127_0503): preprotein translocase subunit SecY [K03076]
  lepB (BbiDN127_0030): signal peptidase I [K03100; EC 3.4.21.89]
  lepB (BbiDN127_0031): signal peptidase I [K03100; EC 3.4.21.89]
  lepB (BbiDN127_0263): signal peptidase I [K03100; EC 3.4.21.89]
  lspA (BbiDN127_0475): signal peptidase II [K03101; EC 3.4.23.36]
  ffh (BbiDN127_0705): signal recognition particle protein [K03106; EC 3.6.5.4]
  ftsY (BbiDN127_0075): fused signal recognition particle receptor [K03110]
  yajC (BbiDN127_0662): preprotein translocase subunit YajC [K03210]
